PpGpp biosynthesis in Dyella telluris

Class: Purine metabolism. Proteins placed by automatic annotation (unreviewed entries).

Sub-pathway: ppGpp from GDP
Step 1 of 1: guanosine-3',5'-bis(diphosphate) 3'-diphosphatase (EC 3.1.7.2). Genes: H8F01_12685 (A0A7G8PZN1)
  guanosine 3',5'-bis(diphosphate) + H2O = GDP + diphosphate + H(+) [RHEA:14253]
